L-arginine degradation via ADI pathway in Streptomyces smaragdinus

Class: Amino-acid degradation. Proteins placed by automatic annotation (unreviewed entries).

Sub-pathway: carbamoyl phosphate from L-arginine
Step 1 of 2: arginine deiminase (EC 3.5.3.6). Genes: arcA_1 (SRB5_06590, A0A7K0CAS4), arcA_2 (SRB5_29420, A0A7K0CHL5)
  L-arginine + H2O = L-citrulline + NH4(+) [RHEA:19597]
